DTTP biosynthesis in Vagococcus salmoninarum

Class: Pyrimidine metabolism. Proteins placed by automatic annotation (unreviewed entries).

Member: thymidylate synthase (EC 2.1.1.45). Genes: thyA (CBF35_07955, A0A429ZP74)
  dUMP + (6R)-5,10-methylene-5,6,7,8-tetrahydrofolate = 7,8-dihydrofolate + dTMP [RHEA:12104]
